Organism: Oryza alta
Source: MapMan bin assignment (PLAZA 5.0)

Carotenes (21):
GWHGAZTO000824, GWHGAZTO003518, GWHGAZTO012467, GWHGAZTO014456, GWHGAZTO015982, GWHGAZTO016933, GWHGAZTO022466, GWHGAZTO042488, GWHGAZTO052685, GWHGAZTO052686, GWHGAZTO055880, GWHGAZTO055886, GWHGAZTO064508, GWHGAZTO066360, GWHGAZTO067788, GWHGAZTO068671, GWHGAZTO073274, GWHGAZTO089339, GWHGAZTO090191, GWHGAZTO099070, GWHGAZTO099071

Xanthophylls (20):
GWHGAZTO000252, GWHGAZTO009240, GWHGAZTO009540, GWHGAZTO009647, GWHGAZTO016755, GWHGAZTO021447, GWHGAZTO021886, GWHGAZTO029155, GWHGAZTO029813, GWHGAZTO031041, GWHGAZTO041415, GWHGAZTO053107, GWHGAZTO061556, GWHGAZTO061835, GWHGAZTO061945, GWHGAZTO068496, GWHGAZTO073059, GWHGAZTO078836, GWHGAZTO079503, GWHGAZTO080714

Apocarotenoids (12):
GWHGAZTO016092 GWHGAZTO016096 GWHGAZTO020319 GWHGAZTO037065 GWHGAZTO048246 GWHGAZTO048255 GWHGAZTO048258 GWHGAZTO050778 GWHGAZTO067882 GWHGAZTO071956 GWHGAZTO094822 GWHGAZTO094826

MapMan bin: Secondary metabolism > terpenoids > carotenoid biosynthesis
Identifier: 9.1.6
Parent bin: Secondary metabolism > terpenoids
Child terms with annotated genes: Secondary metabolism > terpenoids > carotenoid biosynthesis > carotenes (21); Secondary metabolism > terpenoids > carotenoid biosynthesis > xanthophylls (20); Secondary metabolism > terpenoids > carotenoid biosynthesis > apocarotenoids (12)
